Pathway: Acarbose and validamycin biosynthesis - Serratia plymuthica AS9
KEGG pathway srr00525
Organism: Serratia plymuthica AS9 (Prokaryotes > Bacteria > Enterobacteria > Serratia)
The steps and any description are KEGG's general ones. This genome's genes are matched to them by orthology.
Class: Metabolism > Biosynthesis of other secondary metabolites

[Reactions]
* D-Glucose 1-phosphate => dTDP-glucose. dTTP + D-Glucose 1-phosphate <=> Diphosphate + dTDP-glucose (R02328, EC 2.7.7.24). Catalysed by glucose-1-phosphate thymidylyltransferase: SerAS9_0128.
* dTDP-glucose => dTDP-4-oxo-6-deoxy-D-glucose. dTDP-glucose <=> dTDP-4-oxo-6-deoxy-D-glucose + H2O (R06513, EC 4.2.1.46). Catalysed by dTDP-glucose 4,6-dehydratase: SerAS9_0127.
